# Alternaria solani BMP0185 (Altso1)

Carbohydrate-active enzymes of this genome, by CAZy family (JGI protein ids).
Taxonomy ID: 48100
Lineage: cellular organisms; Eukaryota; Opisthokonta; Fungi; Dikarya; Ascomycota; saccharomyceta; Pezizomycotina; leotiomyceta; dothideomyceta; Dothideomycetes; Pleosporomycetidae; Pleosporales; Pleosporineae; Pleosporaceae; Alternaria; Alternaria sect. Porri
PMID: 25887485
Glycoside Hydrolases (GH) in 272 proteins; GlycosylTransferases (GT) in 109 proteins; Polysaccharide Lyases (PL) in 26 proteins; Carbohydrate Esterases (CE) in 46 proteins; Auxiliary Activitys (AA) in 109 proteins; Carbohydrate-Binding Modules (CBM) in 59 proteins

GH1 (3): 111767; 119791; 120774
GH2 (6): 115870; 111413; 112522; 113444; 116031; 116516
GH3 (20): 116720; 119802; 111393; 113850; 114579; 121609; 115866; 118827; 113088; 118815; 112266; 116756; 121943; 122399; 118482; 113851; 114045; 113089; 117240; 121942
GH5 (18): 113959; 118086; 122554; 114982; 110716; 120400; 120930; 121752; 118450; 122558; 117758; 119917; 111713; 121480; 111425; 118796; 114463; 114418
GH6 (3): 111440; 112747; 116977
GH7 (3): 116429; 121692; 112707
GH10 (5): 111076; 122270; 121047; 112823; 118149
GH11 (5): 121568; 116228; 121521; 116091; 112569
GH12 (4): 116157; 113260; 113997; 113006
GH13 (6): 111023; 111131; 118251; 112421; 122172; 116105
GH13+CBM20 (1): 122171
GH13+GH133 (1): 111387
GH15 (2): 112534; 117551
GH16 (17): 121797; 121384; 121397; 110629; 122116; 113878; 114444; 115030; 117623; 112017; 112223; 118293; 113044; 119091; 120901; 111598; 116605
GH17 (6): 111640; 121837; 119468; 113624; 121582; 118188
GH17+CBM18 (1): 113157
GH18 (10): 121166; 118683; 117231; 111648; 112130; 117230; 115100; 110945; 115904; 118914
GH20 (3): 121815; 112392; 115484
GH27 (3): 121008; 117705; 122531
GH27+CBMnc (1): 115869
GH28 (8): 120872; 118916; 111894; 116764; 110356; 122211; 110500; 112340
GH30 (2): 121874; 114740
GH31 (8): 110954; 112951; 121485; 121762; 120658; 115529; 120851; 118431
GH32 (3): 110649; 121873; 116323
GH35 (6): 110501; 113790; 120808; 112378; 119654; 117188
GH36 (2): 118938; 121284
GH37 (2): 110351; 115044
GH38 (1): 112322
GH43 (11): 121245; 116267; 120506; 121053; 113318; 119671; 117182; 120505; 118865; 121070; 111982
GH43+CBM35 (2): 116496; 111702
GH43+CBM91 (4): 121113; 117287; 112766; 118668
GH43+CBMnc (1): 114651
GH43+GH43 (1): 120730
GH45 (3): 115004; 112214; 112215
GH45+CBM1+CBM1 (1): 120451
GH47 (10): 121243; 122427; 111343; 118129; 116949; 116813; 120135; 110797; 119469; 122450
GH51 (2): 116407; 121013
GH53 (1): 118164
GH54+CBM42 (1): 111528
GH55 (5): 122290; 122048; 116057; 122475; 122289
GH62 (2): 122292; 114869
GH63 (2): 118186; 117709
GH64 (1): 114332
GH65 (1): 116855
GH67 (1): 112649
GH71 (2): 112723; 112724
GH72 (4): 112728; 119991; 116513; 120823
GH72+CBM43 (2): 110665; 120676
GH76 (8): 116143; 113888; 115335; 121965; 119787; 114658; 114442; 113617
GH78 (4): 119819; 117184; 118869; 116932
GH79 (2): 113652; 110940
GH81 (2): 117464; 113213
GH85 (1): 112784
GH88 (2): 117364; 114464
GH92 (3): 115732; 121071; 117970
GH93 (2): 113871; 113604
GH94 (1): 115430
GH95 (1): 116007
GH105 (3): 121401; 115602; 119488
GH114 (2): 111687; 120220
GH115 (2): 121016; 116960
GH125 (3): 116221; 112622; 114142
GH128 (6): 122486; 114240; 120364; 113419; 117466; 121128
GH131 (2): 117253; 114386
GH132 (1): 119962
GH135 (1): 111867
GH142 (1): 116128
GH152 (1): 116032
GH154 (3): 121417; 117617; 117366
GHnc (7): 112254; 117963; 121914; 116742; 115006; 112127; 112135
GT1 (11): 117243; 121333; 117915; 112009; 121751; 122271; 118061; 116269; 120664; 119450; 117645
GT2 (20): 117630; 118307; 116194; 113110; 119778; 110694; 112774; 118356; 120251; 122123; 121383; 122332; 113973; 122122; 110938; 122517; 122118; 114975; 111980; 111123
GT3 (1): 120789
GT4 (5): 117862; 111689; 113730; 111436; 122357
GT8 (8): 121955; 120044; 113390; 117176; 115483; 113256; 113065; 118038
GT15 (4): 115179; 120728; 119954; 112491
GT20 (3): 114101; 120927; 111375
GT21 (1): 120784
GT22 (4): 117028; 117989; 113061; 117404
GT24 (1): 117336
GT31 (1): 115888
GT32 (6): 114069; 111445; 117266; 113407; 121956; 111847
GT33 (1): 118100
GT34 (3): 113806; 120342; 112098
GT35 (1): 116332
GT39 (3): 112886; 111932; 118575
GT41 (1): 120516
GT48 (2): 110663; 110664
GT50 (1): 118460
GT55 (1): 114059
GT57 (1): 121534
GT58 (1): 113683
GT59 (2): 117935; 117936
GT62 (3): 119958; 112730; 117964
GT66 (1): 111857
GT69 (3): 121318; 110757; 121342
GT71 (1): 120794
GT90 (3): 117569; 119202; 115878
GTnc (16): 111504; 121913; 115965; 119542; 119970; 120791; 118441; 114446; 112216; 115660; 119196; 112016; 121842; 114071; 116580; 112453
PL1 (11): 112813; 113523; 115625; 119717; 120663; 110373; 115626; 117729; 114765; 112505; 117773
PL1+CBM1 (1): 112814
PL3 (7): 120410; 114837; 114057; 111701; 113203; 113613; 115058
PL4 (4): 118572; 116576; 114320; 115209
PL9 (1): 110963
PL26 (1): 118048
PL42 (1): 121872
CE1 (4): 116565; 122513; 111781; 121007
CE2 (1): 116664
CE3 (3): 116981; 112764; 120689
CE4 (5): 117665; 114761; 113580; 121650; 117787
CE4+CBM18+CBM18 (1): 110939
CE5 (11): 113854; 116495; 115880; 116585; 113837; 118801; 115460; 120513; 112185; 110374; 119354
CE8 (3): 116995; 119937; 110371
CE8+CE8+CE8 (1): 120889
CE9 (2): 122400; 115071
CE12 (4): 119399; 118238; 114334; 120310
CE15 (2): 115562; 112805
CE16 (2): 114619; 122416
CEnc (2): 115040; 120801
AA1 (10): 115914; 116178; 117354; 118103; 114865; 116243; 119329; 114026; 111647; 119941
AA2 (5): 122064; 117908; 118105; 110602; 116534
AA3 (35): 119263; 112472; 111007; 111002; 119799; 112668; 114023; 119825; 116247; 115276; 114548; 121359; 119824; 115726; 110960; 115275; 119385; 120982; 113724; 117370; 111965; 119266; 114549; 115666; 119336; 121099; 113756; 110840; 119121; 115617; 117391; 115542; 115942; 112834; 110691
AA4 (1): 111411
AA5 (5): 115415; 111672; 111464; 120718; 111673
AA6 (1): 122307
AA7 (4): 111543; 116836; 110911; 119559
AA8 (2): 120246; 118514
AA8+AA12 (1): 117740
AA8+AA3+CBM1 (2): 121664; 115859
AA9 (23): 116593; 121210; 117811; 117212; 111780; 110396; 119000; 112795; 114105; 121663; 110670; 111907; 111030; 116431; 113602; 114033; 112892; 111490; 119224; 112557; 119096; 116541; 116219
AA9+CBM1 (5): 118417; 114893; 118104; 115091; 120998
AA11 (4): 120712; 118476; 119702; 110904
AA12 (2): 119429; 120245
AA13+CBM20 (1): 119890
AA16 (2): 114055; 113716
CBM1 (1): 115165
CBM1+GH10 (1): 112938
CBM18 (1): 120282
CBM18+CBM18 (4): 113864; 115128; 111503; 114422
CBM18+CBM18+AA7 (1): 113355
CBM18+CBM18+CBM18+AA5 (1): 121162
CBM18+CE4+CBM18 (1): 112782
CBM18+CE4+CBM18+CBM18 (1): 116726
CBM18+CE4+CBM18+CBM18+CBM18 (1): 110709
CBM18+CE4+CBM18+CBM18+CBM18+CBM18 (1): 111603
CBM18+GH16 (1): 119935
CBM21 (1): 121570
CBM32+AA5 (1): 111463
CBM35+GH26 (1): 116744
CBM48 (1): 114924
CBM48+GH13 (1): 122040
CBM50 (4): 117792; 119194; 111465; 116300
CBM50+CBM18+GH18 (1): 118705
CBM50+CBM18+GH18+CBM24 (1): 118848
CBM50+CBM50 (1): 118725
CBM50+CBM50+CBM50 (1): 120333
CBM50+CBM50+CBM50+CBM18 (1): 110946
CBM63 (1): 117118
CBM87+CE18 (1): 111688
CBMnc (1): 121685